Thiamine metabolism - Rubellicoccus peritrichatus
KEGG pathway puo00730
Organism: Rubellicoccus peritrichatus (Prokaryotes > Bacteria > Verrucomicrobiota > Rubellicoccus)
The steps and any description are KEGG's general ones. This genome's genes are matched to them by orthology.
Class: Metabolism > Metabolism of cofactors and vitamins

Thiamine biosynthesis, prokaryotes, AIR (+ DXP/tyrosine) => TMP/TPP (module M00127, partly present)
(1) Sulfur-carrier protein => Adenylyl-[sulfur-carrier protein]. Reaction R07459. No gene is listed for this step.
(2) Adenylyl-[sulfur-carrier protein] => Thiocarboxy-[sulfur-carrier protein]. Reaction R07461. No gene is listed for this step.
(3) New starting compound: L-Tyrosine => Iminoglycine. L-Tyrosine + S-Adenosyl-L-methionine + Reduced acceptor <=> Iminoglycine + 4-Cresol + 5'-Deoxyadenosine + L-Methionine + Acceptor (R10246, EC 4.1.99.19). Catalysed by 2-iminoacetate synthase: thiH (RZN69_07055).
(4) 1-Deoxy-D-xylulose 5-phosphate + Iminoglycine + Thiocarboxy-[sulfur-carrier protein] => 2-[(2R,5Z)-2-Carboxy-4-methylthiazol-5(2H)-ylidene]ethyl phosphate. 1-Deoxy-D-xylulose 5-phosphate + Iminoglycine + Thiocarboxy-[sulfur-carrier protein] <=> 2-[(2R,5Z)-2-Carboxy-4-methylthiazol-5(2H)-ylidene]ethyl phosphate + Sulfur-carrier protein + 2 H2O (R10247, EC 2.8.1.10). Catalysed by thiazole synthase: RZN69_07060.
(5) 2-[(2R,5Z)-2-Carboxy-4-methylthiazol-5(2H)-ylidene]ethyl phosphate => 2-(2-Carboxy-4-methylthiazol-5-yl)ethyl phosphate. Reaction R09977. No gene is listed for this step.
(6) New starting compound: Aminoimidazole ribotide => 4-Amino-2-methyl-5-(phosphooxymethyl)pyrimidine. Aminoimidazole ribotide + S-Adenosyl-L-methionine <=> 4-Amino-2-methyl-5-(phosphooxymethyl)pyrimidine + 5'-Deoxyadenosine + L-Methionine + Formate + CO (R03472, EC 4.1.99.17). Catalysed by phosphomethylpyrimidine synthase: thiC (RZN69_11240).
(7) 4-Amino-2-methyl-5-(phosphooxymethyl)pyrimidine => 4-Amino-5-hydroxymethyl-2-methylpyrimidine diphosphate. ATP + 4-Amino-2-methyl-5-(phosphooxymethyl)pyrimidine <=> ADP + 4-Amino-5-hydroxymethyl-2-methylpyrimidine diphosphate (R04509, EC 2.7.4.7). Catalysed by hydroxymethylpyrimidine/phosphomethylpyrimidine kinase: thiD (RZN69_18925).
(8) 4-Amino-5-hydroxymethyl-2-methylpyrimidine diphosphate + 2-(2-Carboxy-4-methylthiazol-5-yl)ethyl phosphate => Thiamin monophosphate. 4-Amino-5-hydroxymethyl-2-methylpyrimidine diphosphate + 2-(2-Carboxy-4-methylthiazol-5-yl)ethyl phosphate <=> Thiamin monophosphate + Diphosphate + CO2 (R10712, EC 2.5.1.3). Catalysed by thiamine-phosphate pyrophosphorylase: thiE (RZN69_02310).
(9) Thiamin monophosphate => Thiamin diphosphate. ATP + Thiamin monophosphate <=> ADP + Thiamin diphosphate (R00617, EC 2.7.4.16). Catalysed by thiamine-monophosphate kinase: thiL (RZN69_10220).

Thiamine salvage pathway, HMP/HET => TMP (module M00899, partly present)
(1) 5-(2-Hydroxyethyl)-4-methylthiazole => 4-Methyl-5-(2-phosphooxyethyl)thiazole. Reaction R04448. No gene is listed for this step.
(2) New starting compound: 4-Amino-5-hydroxymethyl-2-methylpyrimidine => 4-Amino-2-methyl-5-(phosphooxymethyl)pyrimidine. ATP + 4-Amino-5-hydroxymethyl-2-methylpyrimidine <=> ADP + 4-Amino-2-methyl-5-(phosphooxymethyl)pyrimidine (R03471, EC 2.7.1.49). Catalysed by hydroxymethylpyrimidine/phosphomethylpyrimidine kinase: thiD.
(3) 4-Amino-2-methyl-5-(phosphooxymethyl)pyrimidine => 4-Amino-5-hydroxymethyl-2-methylpyrimidine diphosphate. Reaction R04509 (thiD), as in step 7 of module M00127.
(4) 4-Amino-5-hydroxymethyl-2-methylpyrimidine diphosphate + 4-Methyl-5-(2-phosphooxyethyl)thiazole => Thiamin monophosphate. 4-Amino-5-hydroxymethyl-2-methylpyrimidine diphosphate + 4-Methyl-5-(2-phosphooxyethyl)thiazole <=> Diphosphate + Thiamin monophosphate (R03223, EC 2.5.1.3). Catalysed by thiamine-phosphate pyrophosphorylase: thiE.

Further reactions
Thiamin monophosphate => Thiamine. Thiamin monophosphate + H2O <=> Thiamine + Orthophosphate (R02135, EC 3.1.3.1, 3.1.3.100). Catalysed by alkaline phosphatase: RZN69_07785; ribosome biogenesis GTPase / thiamine phosphate phosphatase: rsgA (RZN69_13670).
Thiamin diphosphate => Thiamin monophosphate. Thiamin diphosphate + H2O <=> Thiamin monophosphate + Orthophosphate (R00615, EC 3.6.1.-). Catalysed by ribosome biogenesis GTPase / thiamine phosphate phosphatase: rsgA.
D-Glyceraldehyde 3-phosphate + Pyruvate => 1-Deoxy-D-xylulose 5-phosphate. Pyruvate + D-Glyceraldehyde 3-phosphate <=> 1-Deoxy-D-xylulose 5-phosphate + CO2 (R05636, EC 2.2.1.7). Catalysed by 1-deoxy-D-xylulose-5-phosphate synthase: dxs (RZN69_20830).
[Enzyme]-cysteine + L-Cysteine => [Enzyme]-S-sulfanylcysteine. [Enzyme]-cysteine + L-Cysteine <=> [Enzyme]-S-sulfanylcysteine + L-Alanine (R07460, EC 2.8.1.7). Catalysed by cysteine desulfurase: RZN69_13190.
